XMP biosynthesis via de novo pathway in Cryptococcus gattii WM276

Class: Purine metabolism. Proteins placed by automatic annotation (unreviewed entries).

Sub-pathway: XMP from IMP
Step 1 of 1: IMP dehydrogenase (EC 1.1.1.205). Genes: CGB_A4350C (E6QXP4)
  IMP + NAD(+) + H2O = XMP + NADH + H(+) [RHEA:11708]
